# Escherichia coli NEB5-alpha_F'Iq

Carbohydrate-active enzymes of this genome, by CAZy family (locus or protein name [GenBank protein]).
Taxonomy ID: 562
Lineage: cellular organisms; Bacteria; Pseudomonadati; Pseudomonadota; Gammaproteobacteria; Enterobacterales; Enterobacteriaceae; Escherichia
Glycoside Hydrolases (GH) in 48 proteins; GlycosylTransferases (GT) in 43 proteins; Carbohydrate Esterases (CE) in 5 proteins; Carbohydrate-Binding Modules (CBM) in 10 proteins

GH1
  HO392_13595 (AscB) [QJZ25895.1]
  HO392_18665 (BglB) [QJZ26837.1]
  HO392_14520 (BglA) [QJZ26065.1]
GH2
  HO392_15385 (EbgA) [QJZ26224.1]
  HO392_06095 (LacZ) [QJZ24556.1]
  HO392_08080 (UidA) [QJZ24906.1]
  HO392_23300 (LacZ) [QJZ27805.1]
GH3
  HO392_05075 (NagZ) [QJZ24381.1]
  HO392_10700 (BglX) [QJZ25366.1]
GH4
  HO392_20640 (MelA) [QJZ27186.1]
  HO392_08680 (CelF) [QJZ25015.1]
GH8
  HO392_17650 (BcsZ) [QJZ26648.1]
GH13
  HO392_21255 (TreC) [QJZ27298.1]
  HO392_09670 (AmyA) [QJZ25196.1]
  HO392_17865 (MalS) [QJZ26688.1]
  HO392_06475 (YcjM) [QJZ24623.1]
GH23
  HO392_05540 (EmtA) [QJZ24464.1]
  HO392_12830 (MltF) [QJZ25765.1]
  HO392_22050 (SltY) [QJZ27435.1]
  HO392_14830 (MltC) [QJZ27579.1]
GH23+CBM50+CBM50
  HO392_01060 (MltD) [QJZ23659.1]
GH24
  HO392_02285 (RrrD) [QJZ23873.1]
  HO392_06020 [QJZ24542.1]
  HO392_07745 [QJZ24847.1]
GH25
  HO392_10550 [QJZ25339.1]
GH31
  HO392_18310 (YicI) [QJZ26775.1]
  HO392_19430 (YihQ) [QJZ26967.1]
GH37
  HO392_05560 (TreA) [QJZ24468.1]
  HO392_17590 (TreF) [QJZ26636.1]
GH38
  HO392_03170 (MngB) [QJZ24031.1]
GH43+CBM91
  HO392_22370 [QJZ27657.1]
GH63
  HO392_15405 (YgjK) [QJZ26228.1]
GH65
  HO392_06510 (YcjT) [QJZ24630.1]
GH73
  HO392_04950 (FlgJ) [QJZ24356.1]
GH77
  HO392_17070 (MalQ) [QJZ26539.1]
GH102
  HO392_14085 (MltA) [QJZ25989.1]
GH103
  HO392_13520 (MltB) [QJZ25881.1]
GH186
  HO392_04790 (MdoG) [QJZ27483.1]
  HO392_07060 (OpgD) [QJZ24724.1]
GHnc
  HO392_14295 [QJZ26026.1]
  HO392_22885 [QJZ27731.1]
  HO392_17860 [QJZ26687.1]
  HO392_05025 (YceG) [QJZ24371.1]
GT2
  HO392_10325 (WcaA) [QJZ25302.1]
  HO392_17660 (BcsA) [QJZ26650.1]
  HO392_11800 [QJZ25573.1]
  HO392_18105 (WaaH) [QJZ26735.1]
  HO392_11315 (ArnC) [QJZ25480.1]
  HO392_10305 (WcaE) [QJZ25298.1]
  HO392_01410 [QJZ23712.1]
  HO392_04795 (MdoH) [QJZ24325.1]
  HO392_04650 (PgaC) [QJZ24304.1]
GT4
  HO392_10250 (WcaL) [QJZ25288.1]
  HO392_18170 (WaaB) [QJZ26748.1]
  HO392_10190 [QJZ25278.1]
  HO392_18185 (RfaG) [QJZ26751.1]
  HO392_10280 (WcaI) [QJZ25294.1]
GT5
  HO392_17130 (GlgA) [QJZ26550.1]
GT8
  HO392_18160 (RfaJ) [QJZ26746.1]
  HO392_18165 (WaaO) [QJZ26747.1]
GT9
  HO392_18130 (RfaF) [QJZ26740.1]
  HO392_18145 [QJZ26743.1]
  HO392_18135 (RfaC) [QJZ26741.1]
  HO392_18190 (RfaQ) [QJZ26752.1]
GT19
  HO392_00910 (LpxB) [QJZ23636.1]
GT20
  HO392_09510 (OtsA) [QJZ25168.1]
GT26
  HO392_19025 (RffM) [QJZ26897.1]
GT28
  HO392_00450 (MurG) [QJZ23549.1]
GT30
  HO392_18195 (WaaA) [QJZ26753.1]
GT35
  HO392_17075 (MalP) [QJZ26540.1]
  HO392_17125 (GlgP) [QJZ26549.1]
GT51
  HO392_12635 (PbpC) [QJZ25726.1]
  HO392_16970 (MrcA) [QJZ26519.1]
  HO392_00735 (MrcB) [QJZ23604.1]
  HO392_16035 (MtgA) [QJZ26346.1]
GT56
  HO392_19015 (RffT) [QJZ26895.1]
GT73
  HO392_18150 (WaaZ) [QJZ26744.1]
GT83
  HO392_11330 (ArnT) [QJZ25483.1]
GT113
  HO392_10200 (WbbI) [QJZ27546.1]
GT119
  HO392_02690 (MrdB) [QJZ23949.1]
  HO392_00445 (FtsW) [QJZ23548.1]
GT120
  HO392_19020 (WzyE) [QJZ26896.1]
GT121
  HO392_18140 (WaaL) [QJZ26742.1]
GT131
  HO392_10205 (WzY) [QJZ25280.1]
GTnc
  HO392_02360 (NrfB) [QJZ23886.1]
  HO392_10315 (WcaC) [QJZ25300.1]
CE4+GH153
  HO392_04655 (PgaB) [QJZ24305.1]
CE8
  HO392_03380 [QJZ24064.1]
CE9
  HO392_02880 (NagA) [QJZ23980.1]
CE11
  HO392_00480 (LpxC) [QJZ23555.1]
CEnc
  HO392_08675 (ChbG) [QJZ25014.1]
CBM5+CBM5+CBM5+CBM5+CBM5+GH18
  HO392_16680 (ChiA) [QJZ26463.1]
CBM34+GH13
  HO392_01605 (MalZ) [QJZ23745.1]
CBM48+GH13
  HO392_17145 (GlgB) [QJZ26553.1]
  HO392_17140 (GlgX) [QJZ26552.1]
CBM50
  HO392_09315 (MepM) [QJZ25131.1]
  HO392_14335 [QJZ26029.1]
  HO392_13340 (KbP) [QJZ25852.1]
  HO392_13730 (NlpD) [QJZ25921.1]